A KEGG organism pathway
Organism: Geobacillus genomosp. 3 (Prokaryotes > Bacteria > Bacilli > Geobacillus)
Genes are placed on KEGG's reference pathway by orthology. The organism may not use every step.

## Reactions
* L-Selenocysteine => L-Alanine + Hydrogen selenide. L-Selenocysteine + Reduced acceptor <=> Hydrogen selenide + L-Alanine + Acceptor (R03599, EC 4.4.1.16). Catalysed by cysteine desulfurase / selenocysteine lyase: M493_15570.
* Selenate => Adenylyl selenate. ATP + Selenate <=> Diphosphate + Adenylyl selenate (R04929, EC 2.7.7.4). Catalysed by sulfate adenylyltransferase: sat (M493_02445).
* L-Selenocysteine => L-Selenocystathionine. O-Phosphorylhomoserine + L-Selenocysteine <=> L-Selenocystathionine + Orthophosphate (R04944, EC 2.5.1.48). Catalysed by cystathionine gamma-synthase: M493_04445.
* L-Selenocystathionine => Selenohomocysteine. L-Selenocystathionine + H2O <=> Selenohomocysteine + Ammonia + Pyruvate (R04941, EC 4.4.1.13). Catalysed by cysteine-S-conjugate beta-lyase: M493_04450; cysteine-S-conjugate beta-lyase: M493_15250.
* Selenohomocysteine => L-Selenomethionine. Selenohomocysteine + 5-Methyltetrahydropteroyltri-L-glutamate <=> L-Selenomethionine + Tetrahydropteroyltri-L-glutamate (R09365, EC 2.1.1.13). Catalysed by 5-methyltetrahydrofolate--homocysteine methyltransferase: M493_03710; methionine synthase / methylenetetrahydrofolate reductase (NADH): M493_03715.
* L-Selenomethionine => Selenomethionyl-tRNA(Met). ATP + L-Selenomethionine + tRNA(Met) <=> AMP + Diphosphate + Selenomethionyl-tRNA(Met) (R04773, EC 6.1.1.10). Catalysed by methionyl-tRNA synthetase: M493_00410.
* L-Selenocysteine => L-Selenocystathionine. O-Succinyl-L-homoserine + L-Selenocysteine <=> L-Selenocystathionine + Succinate (R04946, EC 2.5.1.48). Catalysed by cystathionine gamma-synthase: M493_04445.
* Selenite => Hydrogen selenide. Hydrogen selenide + 3 NADP+ + 3 H2O <=> Selenite + 3 NADPH + 5 H+ (R03596, EC 1.8.1.9). Catalysed by thioredoxin reductase (NADPH): M493_15730, M493_15990.
* Methylselenic acid => Methaneselenol. 2 NADPH + 2 H+ + Methylselenic acid <=> 2 NADP+ + 2 H2O + Methaneselenol (R09372, EC 1.8.1.9). Catalysed by thioredoxin reductase (NADPH): M493_15730, M493_15990.

This pathway is Selenocompound metabolism - Geobacillus genomosp. 3.
KEGG pathway gjf00450
Class: Metabolism > Metabolism of other amino acids
